MapMan bin: Cellular respiration > oxidative phosphorylation > NADH dehydrogenase complex > non-core modules > beta subcomplex > component NDUFB2
Species: Oryza sativa ssp. japonica
Database: MapMan bin assignment (PLAZA 5.0)
Identifier: 2.4.1.4.2.2
Parent bin: Cellular respiration > oxidative phosphorylation > NADH dehydrogenase complex > non-core modules > beta subcomplex

Genes assigned to this bin (2):
- LOC112939240 (NADH dehydrogenase [ubiquinone] 1 beta subcomplex subunit 2)
- LOC4337663 (NADH dehydrogenase [ubiquinone] 1 beta subcomplex subunit 2)
